# Protein modification > phosphorylation > TKL protein kinase superfamily > MLK protein kinase families

Organism: Acer truncatum
Source: MapMan bin assignment (PLAZA 5.0)

Protein modification > phosphorylation > TKL protein kinase superfamily > MLK protein kinase families > protein kinase (MLK-I) (1):
Atru.chr5.624

Protein modification > phosphorylation > TKL protein kinase superfamily > MLK protein kinase families > protein kinase (MLK-II) (2):
- Atru.chr1.2915
- Atru.chr7.2442

Protein modification > phosphorylation > TKL protein kinase superfamily > MLK protein kinase families > protein kinase (MLK-PP2C) (2):
- Atru.chr1.1332
- Atru.chr1.1351

Identifier: 18.4.1.31
Parent bin: Protein modification > phosphorylation > TKL protein kinase superfamily
Child terms with annotated genes: Protein modification > phosphorylation > TKL protein kinase superfamily > MLK protein kinase families > protein kinase (MLK-I) (1); Protein modification > phosphorylation > TKL protein kinase superfamily > MLK protein kinase families > protein kinase (MLK-II) (2); Protein modification > phosphorylation > TKL protein kinase superfamily > MLK protein kinase families > protein kinase (MLK-PP2C) (2)
